Inositol phosphate metabolism in Dorea longicatena ERR1022324
Subsystem of AGORA2 Dorea longicatena ERR1022324, a genome-scale metabolic model of Dorea longicatena ERR1022324, version 2.01. It holds 8 reactions and 1 gene.

reaction | equation | compartment | EC | gene rule | PMID
MI1PP: Myo-Inositol 1-Phosphatase | H2O + 1D-myo-inositol 1-phosphate(2-) => myo-inositol + phosphate | cytosol | 3.1.3.25 | ERR1022324.contigs.RAST.CDS.382 | -
INS2D: inositol 2 dehydrogenase | myo-inositol + NAD+ => 2-Inosose + H+ + NADH | cytosol | 1.1.1.18 | - | -
2INSD: 2-Inosose dehydratase | 2-Inosose => D-2,3-Diketo 4-deoxy-epi-inositol + H2O | cytosol | 4.2.1.44 | - | -
DKDID: D-2,3-Diketo 4-deoxy-epi-inositol dehydratase | D-2,3-Diketo 4-deoxy-epi-inositol + H2O => 2-deoxy-5-keto-D-gluconic acid + H+ | cytosol | 3.7.1 | - | -
D5KGK: 2-Deoxy-5-Keto-D-gluconate kinase | ATP + 2-deoxy-5-keto-D-gluconic acid => ADP + 6-phosphonato-5-dehydro-2-deoxy-D-gluconate(3-) + H+ | cytosol | 2.7.1.92 | - | -
D5KGPA: 2-Deoxy-5-keto-D-gluconate 6-phosphate aldolase | 6-phosphonato-5-dehydro-2-deoxy-D-gluconate(3-) => Dihydroxyacetone phosphate + 3-oxopropanoate | cytosol | 4.1.2.29 | - | -
MI3PP: Myo-Inositol 3-Phosphatase | H2O + 1D-myo-inositol 3-phosphate(2-) => myo-inositol + phosphate | cytosol | 3.1.3.25 | ERR1022324.contigs.RAST.CDS.382 | -
MI4PP: Myo-Inositol 4-Phosphatase | H2O + 1D-myo-inositol 4-phosphate(2-) => myo-inositol + phosphate | cytosol | 3.1.3.25 | ERR1022324.contigs.RAST.CDS.382 | -